Organism: Setaria italica
Source: MapMan bin assignment (PLAZA 5.0)

Shared ATPase component (1):
Seita.5G166800

Complex (4):
Seita.2G291200, Seita.8G031100, Seita.7G319900, Seita.2G420800

Complex (7):
Seita.2G264500, Seita.5G265800, Seita.2G215300, Seita.6G169200, Seita.6G220800, Seita.8G117100, Seita.3G147400

Complex (7):
Seita.1G146500, Seita.1G194200, Seita.2G071200, Seita.5G128700, Seita.7G105900, Seita.9G045500, Seita.9G049600

MapMan bin: Chromatin organisation > nucleosome remodeling > ISWI chromatin remodeling complexes
Identifier: 12.4.2
Parent bin: Chromatin organisation > nucleosome remodeling
Child terms with annotated genes: Chromatin organisation > nucleosome remodeling > ISWI chromatin remodeling complexes > shared ATPase component (CHR11/CHR17) (1); Chromatin organisation > nucleosome remodeling > ISWI chromatin remodeling complexes > ISWI-CDM complex (4); Chromatin organisation > nucleosome remodeling > ISWI chromatin remodeling complexes > ISWI-CRA complex (7); Chromatin organisation > nucleosome remodeling > ISWI chromatin remodeling complexes > ISWI-CDD complex (7)
